# Virion - Human immunodeficiency virus - Falco peregrinus (peregrine falcon)
KEGG pathway fpg03260
Organism: Falco peregrinus (peregrine falcon) (Eukaryotes > Animals > Birds > Falconiformes)
Genes are placed on KEGG's reference pathway by orthology. The organism may not use every step.
Class: Genetic Information Processing > Information processing in viruses

## Genes
* CD4 (101918856): T-cell surface glycoprotein CD4 [K06454]
* 101913802: C-C chemokine receptor type 5-like [K04180]
* CCR2 (101924299): C-C chemokine receptor type 2 [K04180]
* 101924472: C-C chemokine receptor type 5-like [K04180]
* CXCR4 (101917697): C-X-C motif chemokine receptor 4 [K04189]
* 101924769: hepatic lectin-like [K06563]
